Purine salvage in Fictibacillus phosphorivorans G25-29

Genome GCF_001629705.1 (Bacilli); 4 of 5 orthologous groups present.

- DeoD, Purine-nucleoside phosphorylase (COG0813; EC 2.4.2.1): ABE65_RS18865 (WP_066398387.1, 236 aa)
- XapA, Purine nucleoside phosphorylase (COG0005; EC 2.4.2.1): ABE65_RS13460 (WP_066395854.1, 269 aa)
- Apt, Adenine/guanine phosphoribosyltransferases (COG0503; EC 2.4.2.7): ABE65_RS00240 (WP_066390500.1, 276 aa), ABE65_RS09955 (WP_066394248.1, 196 aa), ABE65_RS14835 (WP_066239566.1, 170 aa)
- HptA, Hypoxanthine-guanine phosphoribosyltransferase (COG0634; EC 2.4.2.8): ABE65_RS00355 (WP_066390553.1, 181 aa)
Not found in this genome: Hpt1 (COG2236)
